Organism: Alligator sinensis. Proteins placed by automatic annotation (unreviewed entries).

Sub-pathway: S-adenosyl-L-methionine from L-methionine
Step 1 of 1: methionine adenosyltransferase (EC 2.5.1.6). Genes: LOC102369974 (A0A1U7R9G5), MAT2A (A0A1U7RY23), LOC102380931 (A0A1U7S994)
  L-methionine + ATP + H2O = S-adenosyl-L-methionine + phosphate + diphosphate [RHEA:21080]

Not placed at a step:
Other members. Genes: MAT2B (A0A1U7RMQ5)

Pathway: S-adenosyl-L-methionine biosynthesis (amino-acid biosynthesis) in Alligator sinensis.
